N-acetylmuramate degradation in Streptomyces alboflavus

Class: Amino-sugar metabolism. Proteins placed by automatic annotation (unreviewed entries).

Member: N-acetylmuramic acid 6-phosphate etherase (EC 4.2.1.126). Genes: murQ (SMD44_03852, A0A1Z1WD92)
  N-acetyl-D-muramate 6-phosphate + H2O = N-acetyl-D-glucosamine 6-phosphate + (R)-lactate [RHEA:26410]
